Phenylalanine metabolism - Candidatus Mycobacterium methanotrophicum
KEGG pathway mmeh00360
Organism: Candidatus Mycobacterium methanotrophicum (Prokaryotes > Bacteria > Actinomycetota > Mycobacterium)
Genes are placed on KEGG's reference pathway by orthology. The organism may not use every step.
Only part of this genome's gene assignments is listed here.
Class: Metabolism > Amino acid metabolism

Reactions
  5-Carboxy-2-pentenoyl-CoA => (3S)-3-Hydroxyadipyl-CoA. 5-Carboxy-2-pentenoyl-CoA + H2O <=> (3S)-3-Hydroxyadipyl-CoA (R06942, EC 4.2.1.17). Catalysed by enoyl-CoA hydratase: M5I08_20710.
  (3S)-3-Hydroxyadipyl-CoA => 3-Oxoadipyl-CoA. (3S)-3-Hydroxyadipyl-CoA + NAD+ <=> 3-Oxoadipyl-CoA + NADH + H+ (R06941, EC 1.1.1.157). Catalysed by 3-hydroxybutyryl-CoA dehydrogenase: M5I08_06340.
  Phenylpyruvate <=> L-Phenylalanine. L-Phenylalanine + 2-Oxoglutarate <=> Phenylpyruvate + L-Glutamate (R00694, EC 2.6.1.9). Catalysed by histidinol-phosphate aminotransferase: M5I08_00705, M5I08_09585, cobC (M5I08_10530).
  2-Phenylacetamide => Phenylacetic acid. 2-Phenylacetamide + H2O <=> Phenylacetic acid + Ammonia (R02540, EC 3.5.1.4). Catalysed by amidase: M5I08_15615, M5I08_18805.
  L-Phenylalanine => 2-Phenylacetamide. L-Phenylalanine + Oxygen <=> 2-Phenylacetamide + CO2 (R00698, EC 1.11.1.21). Catalysed by catalase-peroxidase: katG (M5I08_16050).
